Pyridoxal 5'-phosphate salvage in Maribacter luteus

Class: Cofactor metabolism. Proteins placed by automatic annotation (unreviewed entries).

Sub-pathway: pyridoxal 5'-phosphate from pyridoxine 5'-phosphate
Step 1 of 1: pyridoxal 5'-phosphate synthase (EC 1.4.3.5). Genes: pdxH (GJ691_15020, A0A6I2MSG5)
  pyridoxine 5'-phosphate + O2 = pyridoxal 5'-phosphate + H2O2 [RHEA:15149]
  pyridoxamine 5'-phosphate + O2 + H2O = pyridoxal 5'-phosphate + H2O2 + NH4(+) [RHEA:15817]
